Organism: Coffea canephora
Source: MapMan bin assignment (PLAZA 5.0)

A-class protein (1):
Cc06_g02190

B-G-class protein (8):
Cc04_g02070, Cc06_g00760, Cc02_g30800, Cc01_g14870, Cc02_g05920, Cc06_g11290, Cc03_g04780, Cc05_g15740

H-class protein (2):
Cc05_g11790, Cc11_g09910

MapMan bin: Vesicle trafficking > post-Golgi trafficking > vesicle tethering > RAB-GTPase membrane association > RAB-GDI displacement factor (GDF) activities
Identifier: 22.3.4.4.3
Parent bin: Vesicle trafficking > post-Golgi trafficking > vesicle tethering > RAB-GTPase membrane association
Child terms with annotated genes: Vesicle trafficking > post-Golgi trafficking > vesicle tethering > RAB-GTPase membrane association > RAB-GDI displacement factor (GDF) activities > A-class Rab-GDF protein (1); Vesicle trafficking > post-Golgi trafficking > vesicle tethering > RAB-GTPase membrane association > RAB-GDI displacement factor (GDF) activities > B-G-class Rab-GDF protein (8); Vesicle trafficking > post-Golgi trafficking > vesicle tethering > RAB-GTPase membrane association > RAB-GDI displacement factor (GDF) activities > H-class Rab-GDF protein (2)
